Photosynthesis > photophosphorylation > photosystem II > repair and reassembly cycle > stabilizing factor (ELIP)
Cenchrus purpureus, MapMan bin assignment (PLAZA 5.0)

Identifier: 1.1.1.4.3
Parent bin: Photosynthesis > photophosphorylation > photosystem II > repair and reassembly cycle

Genes assigned to this bin (13):
- GWHGAORA046940
- GWHGAORA010017
- GWHGAORA018551
- GWHGAORA046843
- GWHGAORA046842
- GWHGAORA010233
- GWHGAORA010023
- GWHGAORA010234
- GWHGAORA016280
- GWHGAORA010019
- GWHGAORA019280
- GWHGAORA010018
- GWHGAORA003458
